# Butanoate metabolism - Fluviibacter phosphoraccumulans
KEGG pathway fpho00650
Organism: Fluviibacter phosphoraccumulans (Prokaryotes > Bacteria > Betaproteobacteria > Fluviibacter)
Derived from the reference map by orthology, which does not show that the pathway is active here.
Class: Metabolism > Carbohydrate metabolism

## Ketone body biosynthesis, acetyl-CoA => acetoacetate/3-hydroxybutyrate/acetone (module M00088, partly present)
1. Acetyl-CoA <=> Acetoacetyl-CoA. 2 Acetyl-CoA <=> CoA + Acetoacetyl-CoA (R00238, EC 2.3.1.9). Catalysed by acetyl-CoA C-acetyltransferase: SHINM1_011740.
2. Acetoacetyl-CoA + Acetyl-CoA => (S)-3-Hydroxy-3-methylglutaryl-CoA. Reaction R01978. No gene is listed for this step.
3. (S)-3-Hydroxy-3-methylglutaryl-CoA => Acetoacetate + Acetyl-CoA. Reaction R01360. No gene is listed for this step.
4. Acetoacetate <=> (R)-3-Hydroxybutanoate. (R)-3-Hydroxybutanoate + NAD+ <=> Acetoacetate + NADH + H+ (R01361, EC 1.1.1.30). Catalysed by 3-hydroxybutyrate dehydrogenase: bdhA (SHINM1_016810).
5. From the product of step 3: Acetoacetate => Acetone. Acetoacetate <=> Acetone + CO2 (R01366, EC 4.1.1.4). Catalysed by acetoacetate decarboxylase: adc (SHINM1_016820).

## Further reactions
  Succinate semialdehyde => Succinate. Succinate semialdehyde + NAD+ + H2O <=> Succinate + NADH + H+ (R00713, EC 1.2.1.16). Catalysed by succinate-semialdehyde dehydrogenase / glutarate-semialdehyde dehydrogenase: gabD (SHINM1_022200).
  Succinate semialdehyde => Succinate. Succinate semialdehyde + NADP+ + H2O <=> Succinate + NADPH + H+ (R00714, EC 1.2.1.16, 1.2.1.79). Catalysed by succinate-semialdehyde dehydrogenase / glutarate-semialdehyde dehydrogenase: gabD.
  Succinate <=> Fumarate. Quinone + Succinate <=> Hydroquinone + Fumarate (R02164, EC 1.3.5.1). Catalysed by succinate dehydrogenase flavoprotein subunit: SHINM1_005000; succinate dehydrogenase iron-sulfur subunit: sdhB (SHINM1_005010); succinate dehydrogenase cytochrome b subunit: SHINM1_004980; succinate dehydrogenase membrane anchor subunit: sdhD (SHINM1_004990).
  Pyruvate => (S)-2-Acetolactate. (S)-2-Acetolactate + CO2 <=> 2 Pyruvate (R00226, EC 2.2.1.6). Catalysed by acetolactate synthase I/II/III large subunit: ilvI (SHINM1_016240); acetolactate synthase I/III small subunit: ilvH (SHINM1_016230).
  (R)-3-Hydroxybutanoyl-CoA <=> Acetoacetyl-CoA. (R)-3-Hydroxybutanoyl-CoA + NADP+ <=> Acetoacetyl-CoA + NADPH + H+ (R01977, EC 1.1.1.36). Catalysed by acetoacetyl-CoA reductase: phbB-1_1 (SHINM1_008200), phbB-1_2 (SHINM1_010930).
  (R)-3-Hydroxybutanoyl-CoA <=> Crotonoyl-CoA. (R)-3-Hydroxybutanoyl-CoA <=> Crotonoyl-CoA + H2O (R03027, EC 4.2.1.55). Catalysed by 3-hydroxybutyryl-CoA dehydratase: SHINM1_005250, SHINM1_022190.
  (R)-3-Hydroxybutanoyl-CoA <=> Poly-beta-hydroxybutyrate. n (R)-3-Hydroxybutanoyl-CoA <=> Poly-beta-hydroxybutyrate + n CoA (R04254, EC 2.3.1.304). Catalysed by poly[(R)-3-hydroxyalkanoate] polymerase subunit PhaC: SHINM1_007430, phaC (SHINM1_010940), SHINM1_021400.
  Succinyl-CoA <=> Succinate. Succinyl-CoA + Acetate <=> Acetyl-CoA + Succinate (R10343, EC 2.8.3.18). Catalysed by succinyl-CoA:acetate CoA-transferase: SHINM1_019770.

## Compounds on the reference map, across all species
Pyruvate; Acetyl-CoA; L-Glutamate; 2-Oxoglutarate; Succinate; Succinyl-CoA; Fumarate; Methanol; Butanoyl-CoA; Acetoacetate; Acetone; Succinate semialdehyde; Butanoic acid; Acetoacetyl-CoA; 4-Aminobutanoate; (S)-3-Hydroxy-3-methylglutaryl-CoA; (R)-Malate; Diacetyl; (R)-Acetoin; Crotonoyl-CoA; 4-Hydroxybutanoic acid; (R)-3-Hydroxybutanoate; (S)-3-Hydroxybutanoyl-CoA; Maleic acid; Butanal; (S)-Acetoin; Propan-2-ol; Vinylacetyl-CoA; Glutaconyl-1-CoA; Butanoylphosphate; 2-Hydroxyglutarate; (R,R)-Butane-2,3-diol; (S,S)-Butane-2,3-diol; 2-Hydroxyglutaryl-CoA; (R)-3-Hydroxybutanoyl-CoA; (R)-3-((R)-3-Hydroxybutanoyloxy)butanoate; (S)-2-Acetolactate; 1-Butanol; Poly-beta-hydroxybutyrate; 3-Butynoate; 3-Butyn-1-al; 3-Butyn-1-ol; 4-Hydroxybutyryl-CoA; Methyl acetate; meso-2,3-Butanediol; Propane; Butane

## Related pathways
  Glycolysis / Gluconeogenesis; Citrate cycle (TCA cycle); Alanine, aspartate and glutamate metabolism; Arginine and proline metabolism; Pyruvate metabolism; Vitamin B6 metabolism
